Pyruvate metabolism - Veillonella atypica
KEGG pathway vat00620
Organism: Veillonella atypica (Prokaryotes > Bacteria > other Bacillota > Veillonella)
The steps and any description are KEGG's general ones. This genome's genes are matched to them by orthology.
Class: Metabolism > Carbohydrate metabolism

## Phosphate acetyltransferase-acetate kinase pathway, acetyl-CoA => acetate (module M00579, complete in this genome)
1. Acetyl-CoA <=> Acetyl phosphate. Acetyl-CoA + Orthophosphate <=> CoA + Acetyl phosphate (R00230, EC 2.3.1.8). Catalysed by phosphate acetyltransferase: B7L28_08835.
2. Acetyl phosphate <=> Acetate. ATP + Acetate <=> ADP + Acetyl phosphate (R00315, EC 2.7.2.1). Catalysed by acetate kinase: B7L28_06200.

## Further reactions
* Pyruvate <=> Acetyl-CoA. 2 Reduced ferredoxin + Acetyl-CoA + CO2 + 2 H+ <=> 2 Oxidized ferredoxin + Pyruvate + CoA (R01196, EC 1.2.7.1, 1.2.7.11). Catalysed by 2-oxoglutarate/2-oxoacid ferredoxin oxidoreductase subunit alpha: B7L28_07430; 2-oxoglutarate/2-oxoacid ferredoxin oxidoreductase subunit beta: B7L28_07425; pyruvate-ferredoxin/flavodoxin oxidoreductase: B7L28_07045.
* Pyruvate <=> Acetyl-CoA. Pyruvate + CoA + Oxidized flavodoxin <=> Acetyl-CoA + CO2 + Reduced flavodoxin (R10866, EC 1.2.8.1). Catalysed by pyruvate-ferredoxin/flavodoxin oxidoreductase: B7L28_07045.
* Pyruvate <=> Phosphoenolpyruvate. ATP + Pyruvate + H2O <=> AMP + Phosphoenolpyruvate + Orthophosphate (R00199, EC 2.7.9.2). Catalysed by pyruvate, water dikinase: B7L28_05200.
* Phosphoenolpyruvate => Pyruvate. ATP + Pyruvate <=> ADP + Phosphoenolpyruvate (R00200, EC 2.7.1.40). Catalysed by pyruvate kinase: B7L28_07105.
* Acetyl-CoA + Formate <=> Pyruvate. Acetyl-CoA + Formate <=> CoA + Pyruvate (R00212, EC 2.3.1.54). Catalysed by formate C-acetyltransferase: B7L28_01100.
* (S)-Malate <=> Pyruvate. (S)-Malate + NAD+ <=> Pyruvate + CO2 + NADH + H+ (R00214, EC 1.1.1.38). Catalysed by malate dehydrogenase (oxaloacetate-decarboxylating): B7L28_02320.
* Pyruvate => Oxaloacetate. ATP + Pyruvate + HCO3- <=> ADP + Orthophosphate + Oxaloacetate (R00344, EC 6.4.1.1). Catalysed by pyruvate carboxylase: B7L28_03585.
* Pyruvate => Acetate. Pyruvate + Ubiquinone + H2O <=> Acetate + Ubiquinol + CO2 (R03145, EC 1.2.5.1). Catalysed by pyruvate dehydrogenase (quinone): B7L28_04615.
* Acetate <=> Acetyl-CoA. Succinyl-CoA + Acetate <=> Acetyl-CoA + Succinate (R10343, EC 2.8.3.18). Catalysed by succinyl-CoA:acetate CoA-transferase: B7L28_06290.
* Acetyl-CoA => alpha-Isopropylmalate. alpha-Isopropylmalate + CoA <=> Acetyl-CoA + 3-Methyl-2-oxobutanoic acid + H2O (R01213, EC 2.3.3.13). Catalysed by 2-isopropylmalate synthase: B7L28_00735.
* (R)-Lactate => Pyruvate. (R)-Lactate + Acceptor <=> Pyruvate + Reduced acceptor (R00297, EC 1.1.99.6). Catalysed by D-lactate dehydrogenase: B7L28_09075.
* Oxaloacetate <=> Phosphoenolpyruvate. ATP + Oxaloacetate <=> ADP + Phosphoenolpyruvate + CO2 (R00341, EC 4.1.1.49). Catalysed by phosphoenolpyruvate carboxykinase (ATP): B7L28_00925.
* Phosphoenolpyruvate => Pyruvate. Nucleoside triphosphate + Pyruvate <=> NDP + Phosphoenolpyruvate (R02320, EC 2.7.1.40). Catalysed by pyruvate kinase: B7L28_07105.
* Oxaloacetate => Pyruvate. Oxaloacetate + 2 Sodium cation <=> Pyruvate + CO2 + 2 Sodium cation (R12212, EC 7.2.4.2). Catalysed by oxaloacetate decarboxylase (Na+ extruding) subunit alpha: B7L28_02100; carboxybiotin decarboxylase: B7L28_06250.
* (S)-Malate <=> Fumarate. (S)-Malate <=> Fumarate + H2O (R01082, EC 4.2.1.2). Catalysed by fumarate hydratase subunit alpha: B7L28_07795; fumarate hydratase subunit beta: B7L28_07790; fumarate hydratase, class II: B7L28_08575.
* (S)-Lactate <=> Pyruvate. (S)-Lactate + NAD+ <=> Pyruvate + NADH + H+ (R00703, EC 1.1.1.27). Catalysed by L-lactate dehydrogenase: B7L28_02575.
* (S)-Lactate <=> (R)-Lactate (R01450, EC 5.1.2.1). Catalysed by lactate racemase: B7L28_04765, B7L28_09095.
* Acetaldehyde <=> Acetate. Acetaldehyde + NAD+ + H2O <=> Acetate + NADH + H+ (R00710, EC 1.2.1.3). Catalysed by aldehyde dehydrogenase (NAD+): B7L28_07005.
* (R)-S-Lactoylglutathione => (R)-Lactate. (R)-S-Lactoylglutathione + H2O <=> Glutathione + (R)-Lactate (R01736, EC 3.1.2.6). Catalysed by hydroxyacylglutathione hydrolase: B7L28_03955, B7L28_06090.
* (R)-S-Lactoylglutathione <=> Methylglyoxal. (R)-S-Lactoylglutathione <=> Glutathione + Methylglyoxal (R02530, EC 4.4.1.5). Catalysed by lactoylglutathione lyase: B7L28_06935.

## Modules complete in this genome
* Phosphate acetyltransferase-acetate kinase pathway, acetyl-CoA => acetate (M00579)
* Pyruvate oxidation, pyruvate => acetyl-CoA (M00307)
